L-kynurenine degradation in Spartinivicinus marinus

Class: Amino-acid degradation. Proteins placed by automatic annotation (unreviewed entries).

Sub-pathway: L-alanine and anthranilate from L-kynurenine
Step 1 of 1: kynureninase (EC 3.7.1.3). Genes: kynU (H0A36_12925, A0A853IBK9)
  L-kynurenine + H2O = anthranilate + L-alanine + H(+) [RHEA:16813]
  3-hydroxy-L-kynurenine + H2O = 3-hydroxyanthranilate + L-alanine + H(+) [RHEA:25143]
